Voltage gated Potassium channels

Organism: Bos taurus
Source: Reactome R-BTA-1296072; GO: potassium ion transmembrane transport (GO:0071805)

Inferred computationally, by protein orthology, from the curated human pathway; names of forms and residue numbers follow that pathway's proteins.

Part of: Potassium Channels

PMID: 20393197, 18446619

Steps:

Step 1: Activation of voltage gated Potassium channels
Reaction: K+ [cytosol] -> K+ [extracellular region]
Catalysed by: Octamer of Voltage gated K+ channels [plasma membrane], voltage-gated potassium channel activity
Where:
  Octamer of Voltage gated K+ channels = complex of 4 Voltage-gated K+ channel beta subunits, 4 Voltage gated potassium channel subunits Kv1-12
  Voltage-gated K+ channel beta subunits = any of KCNAB2, KCNAB3, KCNAB1
  Voltage gated potassium channel subunits Kv1-12 = any of Kv1 subunits of voltage gated potassium channels, Kv10 subunits of voltage gated potassium channels, Kv11 subunits of voltage gated potassium channels, Kv12 subunit of voltage gated potassium channels, Kv2 subunits of voltage gated potassium channels, Kv3 subunits of voltage gated potassium channels, KCND1,2,3, Kv6 subunits of voltage gated potassium channels, Kv7 subunits of voltage gated potassium channels, Kv8 subunits of voltage gated potassium channels, Kv9 subunits of voltage gated potassium channels, KCNF1
  Kv1 subunits of voltage gated potassium channels = any of F1MLD6, KCNA10, KCNA2, KCNA3, KCNA4, KCNA5, KCNA6, KCNA7
  Kv10 subunits of voltage gated potassium channels = any of KCNH5, KCNH1
  Kv11 subunits of voltage gated potassium channels = any of KCNH2, KCNH6, KCNH7
  Kv12 subunit of voltage gated potassium channels = any of KCNH3, KCNH4, KCNH8
  Kv2 subunits of voltage gated potassium channels = any of KCNB1, KCNB2
  Kv3 subunits of voltage gated potassium channels = any of KCNC1, KCNC3, KCNC4
  KCND1,2,3 = any of KCND1, KCND2, KCND3
  Kv6 subunits of voltage gated potassium channels = any of KCNG1, KCNG2, KCNG3, KCNG4
  Kv7 subunits of voltage gated potassium channels = any of KCNQ1, KCNQ2, KCNQ3, KCNQ4, KCNQ5
  Kv8 subunits of voltage gated potassium channels = any of F1MXZ4, KCNV2
  Kv9 subunits of voltage gated potassium channels = any of KCNS1, KCNS2
PMID: 21231794, 20393197

Members (41): F1MLD6, F1MXZ4, KCNA10, KCNA2, KCNA3, KCNA4, KCNA5, KCNA6, KCNA7, KCNAB1, KCNAB2, KCNAB3, KCNB1, KCNB2, KCNC1, KCNC3, KCNC4, KCND1, KCND2, KCND3, KCNF1, KCNG1, KCNG2, KCNG3, KCNG4, KCNH1, KCNH2, KCNH3, KCNH4, KCNH5, KCNH6, KCNH7, KCNH8, KCNQ1, KCNQ2, KCNQ3, KCNQ4, KCNQ5, KCNS1, KCNS2, KCNV2